Photosynthesis in Prochlorococcus marinus str MIT 9107
Subsystem of EMBL GEMs Prochlorococcus marinus str MIT 9107, a genome-scale metabolic model of Prochlorococcus marinus str MIT 9107. It holds 3 reactions and 2 genes.
The model file names no subsystems; reactions are grouped by the subsystem or pathway that their identifiers have in BiGG, VMH, KEGG or MetaCyc, so a group may be only a fragment of its pathway.

reaction | equation | compartment | EC | gene rule | PMID
FNOR: Ferredoxin---NADP+ reductase | H+ + NADP+ + 2 Reduced ferredoxin <=> NADPH + 2 Oxidized ferredoxin | cytosol | 1.18.1.2 | - | -
MEHLER: Mehler reaction | H+ + NADPH + 0.5 O2 => H2O + NADP+ | cytosol | 1.6.3.2 | WP_032514108.1 or WP_032514109.1 | -
SUCDpp_syn: Succinate dehydrogenase (periplasm) | Succinate [cytosol] + Plastoquinone [periplasm] => Fumarate [cytosol] + Plastoquinol [periplasm] | several | - | - | -

Genes: WP_032514108.1, WP_032514109.1